Organism: Bimuria novae-zelandiae CBS 107.79. Proteins placed by automatic annotation (unreviewed entries).

Sub-pathway: AMP from adenine
Step 1 of 1: adenine phosphoribosyltransferase (EC 2.4.2.7). Genes: BU23DRAFT_513932 (A0A6A5UV60)
  AMP + diphosphate = 5-phospho-alpha-D-ribose 1-diphosphate + adenine [RHEA:16609]

Sub-pathway: AMP from adenosine
Step 1 of 1: adenosine kinase (EC 2.7.1.20). Genes: BU23DRAFT_522522 (A0A6A5VSU2)
  adenosine + ATP = AMP + ADP + H(+) [RHEA:20824]

Pathway: AMP biosynthesis via salvage pathway (purine metabolism) in Bimuria novae-zelandiae CBS 107.79.
